A KEGG organism pathway
Organism: Tolypothrix tenuis (Prokaryotes > Bacteria > Cyanobacteriota > Tolypothrix)
Genes are placed on KEGG's reference pathway by orthology. The organism may not use every step.

Reactions
- 2,5-Dichloro-carboxymethylenebut-2-en-4-olide => 2,5-Dichloro-4-oxohex-2-enedioate. 2,5-Dichloro-carboxymethylenebut-2-en-4-olide + H2O <=> 2,5-Dichloro-4-oxohex-2-enedioate (R06835, EC 3.1.1.45). Catalysed by carboxymethylenebutenolidase: NIES37_41860, NIES37_46270, NIES37_60590, NIES37_65470.
- Chloroacetic acid => Glycolate. Chloroacetic acid + H2O <=> Glycolate + Hydrochloric acid (R05287, EC 3.8.1.2). Catalysed by 2-haloacid dehalogenase: NIES37_03910.
- cis-2-Chloro-4-carboxymethylenebut-2-en-1,4-olide => 2-Chloromaleylacetate. cis-2-Chloro-4-carboxymethylenebut-2-en-1,4-olide + H2O <=> 2-Chloromaleylacetate (R05511, EC 3.1.1.45). Catalysed by carboxymethylenebutenolidase: NIES37_41860, NIES37_46270, NIES37_60590, NIES37_65470.
- trans-4-Carboxymethylenebut-2-en-4-olide => 2-Maleylacetate. trans-4-Carboxymethylenebut-2-en-4-olide + H2O <=> 2-Maleylacetate (R06838, EC 3.1.1.45). Catalysed by carboxymethylenebutenolidase: NIES37_41860, NIES37_46270, NIES37_60590, NIES37_65470.
- cis-4-Carboxymethylenebut-2-en-4-olide => 2-Maleylacetate. cis-4-Carboxymethylenebut-2-en-4-olide + H2O <=> 2-Maleylacetate (R03893, EC 3.1.1.45). Catalysed by carboxymethylenebutenolidase: NIES37_41860, NIES37_46270, NIES37_60590, NIES37_65470.
- Protoanemonin => cis-Acetylacrylate. Protoanemonin + H2O <=> cis-Acetylacrylate (R05510, EC 3.1.1.45). Catalysed by carboxymethylenebutenolidase: NIES37_41860, NIES37_46270, NIES37_60590, NIES37_65470.
- 2,3,5-Trichlorodienelactone => 2,3,5-Trichloromaleylacetate. 2,3,5-Trichlorodienelactone + H2O <=> 2,3,5-Trichloromaleylacetate (R09136, EC 3.1.1.45). Catalysed by carboxymethylenebutenolidase: NIES37_41860, NIES37_46270, NIES37_60590, NIES37_65470.

This pathway is Chlorocyclohexane and chlorobenzene degradation - Tolypothrix tenuis.
KEGG pathway ttq00361
Class: Metabolism > Xenobiotics biodegradation and metabolism
